EMBL GEMs Nocardia farcinica NCTC11134: Glyoxylate and dicarboxylate metabolism
Organism: Nocardia farcinica NCTC11134
3 reactions and 5 genes.
The model file names no subsystems; reactions are grouped by the subsystem or pathway that their identifiers have in BiGG, VMH, KEGG or MetaCyc, so a group may be only a fragment of its pathway.

- Glycolate + O2 → Glyoxylate + Hydrogen peroxide in the cytosol. Glycolate oxidase (EC 1.1.3.15), encoded by WP_041559879.1 or WP_060593949.1.
- Glyoxylate + H2O + NAD+ → 2 H+ + NADH + Oxalate in the cytosol. Glyoxylate oxidase, encoded by WP_011209527.1 or WP_082668664.1.
- Glycine + H2O + O2 → Glyoxylate + Hydrogen peroxide + Ammonium in the cytosol. Glycine oxidase (EC 1.4.3.19, 1.4.3.3), encoded by WP_060591364.1.